A KEGG organism pathway
Organism: Monomorium pharaonis (pharaoh ant) (Eukaryotes > Animals > Insects > Hymenoptera)
Derived from the reference map by orthology, which does not show that the pathway is active here.

Reactions
* [Protein]-L-serine + UDP-N-acetyl-D-galactosamine => Tn antigen. UDP-N-acetyl-D-galactosamine + [Protein]-L-serine <=> UDP + Tn antigen (R05907, EC 2.4.1.41). Catalysed by polypeptide N-acetylgalactosaminyltransferase: 105832118, Pgant5 (105834389), Pgant2 (105834937), 105835951, 105837857, Pgant7 (105838179), Pgant9 (105839349), Pgant35A (105839787).
* Tn antigen => Thomsen-Friedenreich antigen. UDP-D-galactose + Tn antigen <=> UDP + Thomsen-Friedenreich antigen (R05908, EC 2.4.1.122). Catalysed by glycoprotein-N-acetylgalactosamine 3-beta-galactosyltransferase: 105833333, C1GalTA (105836339).

The pathway described above: Mucin type O-glycan biosynthesis - Monomorium pharaonis (pharaoh ant)
KEGG pathway mpha00512
Class: Metabolism > Glycan biosynthesis and metabolism
